L-proline biosynthesis in Gambusia affinis

Class: Amino-acid biosynthesis. Proteins placed by automatic annotation (unreviewed entries).

Sub-pathway: L-glutamate 5-semialdehyde from L-glutamate
Step 2 of 2: glutamate-5-semialdehyde dehydrogenase (EC 1.2.1.41); glutamate 5-kinase (EC 2.7.2.11). Genes: CCH79_00003075 (A0A315VDX5), CCH79_00001426 (A0A315VRB7)
  L-glutamate 5-semialdehyde + phosphate + NADP(+) = L-glutamyl 5-phosphate + NADPH + H(+) [RHEA:19541]
  L-glutamate + ATP = L-glutamyl 5-phosphate + ADP [RHEA:14877]

Sub-pathway: L-glutamate 5-semialdehyde from L-ornithine
Step 1 of 1: ornithine aminotransferase (EC 2.6.1.13). Genes: CCH79_00003200 (A0A315VDV4)
  L-ornithine + 2-oxoglutarate = L-glutamate 5-semialdehyde + L-glutamate [RHEA:25160]

Sub-pathway: L-proline from L-glutamate 5-semialdehyde
Step 1 of 1: pyrroline-5-carboxylate reductase (EC 1.5.1.2). Genes: CCH79_00012701 (A0A315V039), CCH79_00008389 (A0A315V3W6), CCH79_00013544 (A0A315VYV8)
  L-proline + NADP(+) = (S)-1-pyrroline-5-carboxylate + NADPH + 2 H(+) [RHEA:14109]
  L-proline + NAD(+) = (S)-1-pyrroline-5-carboxylate + NADH + 2 H(+) [RHEA:14105]
